DTTP biosynthesis in Trichoderma longibrachiatum ATCC 18648

Class: Pyrimidine metabolism. Proteins placed by automatic annotation (unreviewed entries).

Member: thymidylate synthase (EC 2.1.1.45). Genes: M440DRAFT_1358693 (A0A2T4BYU8)
  dUMP + (6R)-5,10-methylene-5,6,7,8-tetrahydrofolate = 7,8-dihydrofolate + dTMP [RHEA:12104]
